One subsystem of EMBL GEMs Kushneria marisflavi SW32, a genome-scale metabolic model of Kushneria marisflavi SW32: 12 reactions and 13 genes.
The model file names no subsystems; reactions are grouped by the subsystem or pathway that their identifiers have in BiGG, VMH, KEGG or MetaCyc, so a group may be only a fragment of its pathway.

- L-Aspartate 4-semialdehyde + NADP+ + Phosphate <-> 4-Phospho-L-aspartate + H+ + NADPH in the cytosol. Aspartate-semialdehyde dehydrogenase (EC 1.2.1.11), encoded by WP_086899189.1.
- L-Aspartate + ATP <-> 4-Phospho-L-aspartate + ADP in the cytosol. Aspartate kinase (EC 2.7.2.4), encoded by WP_086899552.1.
- L-Allo-threonine + NADP+ <-> L-2-Amino-3-oxobutanoate + H+ + NADPH in the cytosol. L-allo-threonine dehydrogenase (EC 1.1.1.381), encoded by WP_086899933.1 or WP_086901362.1.
- L-Aspartate 4-semialdehyde + Pyruvate -> 2,3-Dihydrodipicolinate + H+ + 2 H2O in the cytosol. Dihydrodipicolinate synthase, encoded by WP_086899469.1.
- 2,3-Dihydrodipicolinate + H+ + NADPH -> NADP+ + 2,3,4,5-Tetrahydrodipicolinate in the cytosol. Dihydrodipicolinate reductase (NADPH) (EC 1.3.1.26), encoded by WP_086900728.1.
- H2O + Succinyl-CoA + 2,3,4,5-Tetrahydrodipicolinate -> CoA + N-Succinyl-2-L-amino-6-oxoheptanedioate in the cytosol. Tetrahydrodipicolinate succinylase (EC 2.3.1.117), encoded by WP_086900908.1.
- 2-Oxoglutarate + N-Succinyl-LL-2,6-diaminoheptanedioate <-> L-Glutamate + N-Succinyl-2-L-amino-6-oxoheptanedioate in the cytosol. Succinyldiaminopimelate transaminase (EC 2.6.1.17), encoded by WP_086899666.1.
- ATP + L-Homoserine -> ADP + H+ + O-Phospho-L-homoserine in the cytosol. Homoserine kinase (EC 2.7.1.39), encoded by WP_086899922.1.
- H2O + O-Phospho-L-homoserine -> Phosphate + L-Threonine in the cytosol. Threonine synthase (EC 4.2.3.1), encoded by WP_086900863.1.
- H2O + N-Succinyl-LL-2,6-diaminoheptanedioate -> LL-2,6-Diaminoheptanedioate + Succinate in the cytosol. Succinyl-diaminopimelate desuccinylase (EC 3.5.1.18), encoded by WP_086900907.1.
- LL-2,6-Diaminoheptanedioate <-> Meso-2,6-Diaminoheptanedioate in the cytosol. Diaminopimelate epimerase (EC 5.1.1.7), encoded by WP_086900130.1.
- Meso-2,6-Diaminoheptanedioate + H+ -> CO2 + L-Lysine in the cytosol. Diaminopimelate decarboxylase (EC 4.1.1.20), encoded by WP_086900129.1.

Subsystem: Threonine and Lysine Metabolism